RNA processing > pre-mRNA splicing > U2-type-intron-specific major spliceosome > U1 small nuclear ribonucleoprotein particle (snRNP) > protein factor (U1C)
Durio zibethinus, MapMan bin assignment (PLAZA 5.0)

Identifier: 16.2.1.1.3
Parent bin: RNA processing > pre-mRNA splicing > U2-type-intron-specific major spliceosome > U1 small nuclear ribonucleoprotein particle (snRNP)

Genes assigned to this bin (3):
- Duzib211G0369
- Duzib133G0241
- Duzib138G0197
